Pathway: Ubiquinone and other terpenoid-quinone biosynthesis - Roseateles amylovorans
KEGG pathway roi00130
Organism: Roseateles amylovorans (Prokaryotes > Bacteria > Betaproteobacteria > Roseateles)
Genes are placed on KEGG's reference pathway by orthology. The organism may not use every step.
Only part of this genome's gene assignments is listed here.
Class: Metabolism > Metabolism of cofactors and vitamins

Ubiquinone (UQ), also called coenzyme Q, and plastoquinone (PQ) are electron carriers in oxidative phosphorylation and photosynthesis, respectively. The quinoid nucleus of ubiquinone is derived from the shikimate pathway; 4-hydroxybenzoate is directly formed from chorismate in bacteria, while it can be formed from either chorismate or tyrosine in yeast. The following biosynthesis of terpenoid moiety involves reactions of prenylation, decarboxylation, and three hydroxylations alternating with three methylations. The order of these reactions are somewhat different between bacteria and yeast. Phylloquinone (vitamin K1), menaquinone (vitamin K2), and tocopherol (vitamin E) are fat-soluble vitamins. Phylloquinone is a compound present in all photosynthetic plants serving as a cofactor for photosystem I-mediated electron transport. Menaquinone is an obligatory component of the electron-transfer pathway in bacteria.

## Ubiquinone biosynthesis, prokaryotes, chorismate (+ polyprenyl-PP) => ubiquinol (module M00117, partly present)
1. Chorismate <=> 4-Hydroxybenzoate. 4-Hydroxybenzoate + Pyruvate <=> Chorismate (R01302, EC 4.1.3.40). Catalysed by chorismate lyase: N4261_00670.
2. 4-Hydroxybenzoate + all-trans-Polyprenyl diphosphate => 4-Hydroxy-3-polyprenylbenzoate. all-trans-Polyprenyl diphosphate + 4-Hydroxybenzoate <=> 4-Hydroxy-3-polyprenylbenzoate + Diphosphate (R05000, EC 2.5.1.39). Catalysed by 4-hydroxybenzoate polyprenyltransferase: ubiA (N4261_00680).
3. 4-Hydroxy-3-polyprenylbenzoate => 2-Polyprenylphenol. 2-Polyprenylphenol + CO2 <=> 4-Hydroxy-3-polyprenylbenzoate (R04985, EC 4.1.1.98). Catalysed by 4-hydroxy-3-polyprenylbenzoate decarboxylase: N4261_10725; flavin prenyltransferase: N4261_22720.
4. 2-Polyprenylphenol => 2-Polyprenyl-6-hydroxyphenol. Reaction R08768.
5. 2-Polyprenyl-6-hydroxyphenol => 2-Polyprenyl-6-methoxyphenol. 2-Polyprenyl-6-hydroxyphenol + S-Adenosyl-L-methionine <=> 2-Polyprenyl-6-methoxyphenol + S-Adenosyl-L-homocysteine (R08769, EC 2.1.1.222). Catalysed by 2-polyprenyl-6-hydroxyphenyl methylase / 3-demethylubiquinone-9 3-methyltransferase: ubiG (N4261_16620), ubiG (N4261_24040).
6. 2-Polyprenyl-6-methoxyphenol => 2-Methoxy-6-all-trans-polyprenyl-1,4-benzoquinol. Reaction R12658.
7. 2-Methoxy-6-all-trans-polyprenyl-1,4-benzoquinol => 5-Methoxy-2-methyl-3-(all-trans-polyprenyl)benzene-1,4-diol. S-Adenosyl-L-methionine + 2-Methoxy-6-all-trans-polyprenyl-1,4-benzoquinol <=> S-Adenosyl-L-homocysteine + 5-Methoxy-2-methyl-3-(all-trans-polyprenyl)benzene-1,4-diol (R09737, EC 2.1.1.201). Catalysed by demethylmenaquinone methyltransferase / 2-methoxy-6-polyprenyl-1,4-benzoquinol methylase: ubiE (N4261_06050).
8. 5-Methoxy-2-methyl-3-(all-trans-polyprenyl)benzene-1,4-diol => 3-Demethylubiquinol. 5-Methoxy-2-methyl-3-(all-trans-polyprenyl)benzene-1,4-diol + Reduced acceptor + Oxygen <=> 3-Demethylubiquinol + Acceptor + H2O (R12067, EC 1.14.99.60). Catalysed by 3-demethoxyubiquinol 3-hydroxylase: coq7 (N4261_05165).
9. 3-Demethylubiquinol => Ubiquinol. S-Adenosyl-L-methionine + 3-Demethylubiquinol <=> S-Adenosyl-L-homocysteine + Ubiquinol (R12657, EC 2.1.1.64). Catalysed by 2-polyprenyl-6-hydroxyphenyl methylase / 3-demethylubiquinone-9 3-methyltransferase: ubiG.

## Further reactions
  Demethylmenaquinol => Menaquinol. Demethylmenaquinol + S-Adenosyl-L-methionine <=> Menaquinol + S-Adenosyl-L-homocysteine (R09736, EC 2.1.1.163). Catalysed by demethylmenaquinone methyltransferase / 2-methoxy-6-polyprenyl-1,4-benzoquinol methylase: ubiE.
  Phylloquinone => Phylloquinol. Phylloquinone + NADH + H+ <=> Phylloquinol + NAD+ (R03816, EC 1.6.5.2). Catalysed by NAD(P)H dehydrogenase (quinone): N4261_06705.
  Links 2-Polyprenyl-3-methyl-6-methoxy-1,4-benzoquinone and 2-Polyprenyl-3-methyl-5-hydroxy-6-methoxy-1,4-benzoquinone. 2-Polyprenyl-3-methyl-6-methoxy-1,4-benzoquinone + Reduced acceptor + Oxygen <=> 2-Polyprenyl-3-methyl-5-hydroxy-6-methoxy-1,4-benzoquinone + Acceptor + H2O (R08775, EC 1.14.13.-). Catalysed by 3-demethoxyubiquinol 3-hydroxylase: coq7.
  Menaquinone => Menaquinol. Menaquinone + H+ + NADH <=> Menaquinol + NAD+ (R02964, EC 1.6.5.2). Catalysed by NAD(P)H dehydrogenase (quinone): N4261_06705.
  3-(4-Hydroxyphenyl)pyruvate => Homogentisate. 3-(4-Hydroxyphenyl)pyruvate + Oxygen <=> Homogentisate + CO2 (R02521, EC 1.13.11.27). Catalysed by 4-hydroxyphenylpyruvate dioxygenase: hppD (N4261_23630).
  4-Hydroxybenzoyl-CoA => 4-Hydroxybenzoate. 4-Hydroxybenzoyl-CoA + H2O <=> 4-Hydroxybenzoate + CoA (R01301, EC 3.1.2.23). Catalysed by 4-hydroxybenzoyl-CoA thioesterase: N4261_18140.
  2-Polyprenyl-6-methoxy-1,4-benzoquinone + S-Adenosyl-L-methionine <=> 2-Polyprenyl-3-methyl-6-methoxy-1,4-benzoquinone + S-Adenosyl-L-homocysteine (R08774). Catalysed by demethylmenaquinone methyltransferase / 2-methoxy-6-polyprenyl-1,4-benzoquinol methylase: ubiE.
